Pathway: Benzoate degradation - Pseudarthrobacter oxydans
KEGG pathway pok00362
Organism: Pseudarthrobacter oxydans (Prokaryotes > Bacteria > Actinomycetota > Pseudarthrobacter)
Projected from a reference pathway through KEGG orthologs, so not all of it need apply to this organism.
Class: Metabolism > Xenobiotics biodegradation and metabolism

[Catechol ortho-cleavage, catechol => 3-oxoadipate (module M00568, partly present)]
Step 1: Catechol => cis,cis-Muconate. Catechol + Oxygen <=> cis,cis-Muconate (R00817, EC 1.13.11.1). Catalysed by catechol 1,2-dioxygenase: catA (SMD14_09415).
Step 2: cis,cis-Muconate <=> (S)-5-Oxo-2,5-dihydrofuran-2-acetate. Reaction R06989. No gene is listed for this step.
Step 3: (S)-5-Oxo-2,5-dihydrofuran-2-acetate <=> 2-Oxo-2,3-dihydrofuran-5-acetate (R06990, EC 5.3.3.4). Catalysed by muconolactone D-isomerase: catC (SMD14_09445).
Step 4: 2-Oxo-2,3-dihydrofuran-5-acetate => 3-Oxoadipate. 2-Oxo-2,3-dihydrofuran-5-acetate + H2O <=> 3-Oxoadipate (R02991, EC 3.1.1.24). Catalysed by 3-oxoadipate enol-lactonase: SMD14_19810.

[Further reactions]
* Cyclohexane-1-carboxylate => trans-4-Hydroxycyclohexanecarboxylate. Cyclohexane-1-carboxylate + 2 Reduced ferredoxin + Oxygen + 2 H+ <=> trans-4-Hydroxycyclohexanecarboxylate + 2 Oxidized ferredoxin + H2O (R13327, EC 1.14.15.40). Catalysed by 3-phenylpropionate/trans-cinnamate dioxygenase ferredoxin reductase component: SMD14_06570.
* Catechol => 2-Hydroxymuconate semialdehyde. Catechol + Oxygen <=> 2-Hydroxymuconate semialdehyde (R00816, EC 1.13.11.2). Catalysed by catechol 2,3-dioxygenase: SMD14_12070.
* 3-Oxoadipate => 3-Oxoadipyl-CoA. Succinyl-CoA + 3-Oxoadipate <=> Succinate + 3-Oxoadipyl-CoA (R02990, EC 2.8.3.6). Catalysed by 3-oxoadipate CoA-transferase, alpha subunit: SMD14_19795; 3-oxoadipate CoA-transferase, beta subunit: SMD14_19790.
* 3-Oxoadipyl-CoA => Succinyl-CoA + Acetyl-CoA. Succinyl-CoA + Acetyl-CoA <=> CoA + 3-Oxoadipyl-CoA (R00829, EC 2.3.1.16). Catalysed by acetyl-CoA acyltransferase: SMD14_00390, SMD14_08425.
* 3,4-Dihydroxybenzoate => 3-Carboxy-cis,cis-muconate. 3,4-Dihydroxybenzoate + Oxygen <=> 3-Carboxy-cis,cis-muconate (R01631, EC 1.13.11.3). Catalysed by protocatechuate 3,4-dioxygenase, alpha subunit: pcaG (SMD14_19820); protocatechuate 3,4-dioxygenase, beta subunit: pcaH (SMD14_19825).
* 3-Carboxy-cis,cis-muconate => 2-Carboxy-2,5-dihydro-5-oxofuran-2-acetate. 2-Carboxy-2,5-dihydro-5-oxofuran-2-acetate <=> 3-Carboxy-cis,cis-muconate (R03307, EC 5.5.1.2). Catalysed by 3-carboxy-cis,cis-muconate cycloisomerase: SMD14_19815.
* 2-Carboxy-2,5-dihydro-5-oxofuran-2-acetate <=> 2-Oxo-2,3-dihydrofuran-5-acetate. 2-Carboxy-2,5-dihydro-5-oxofuran-2-acetate <=> 2-Oxo-2,3-dihydrofuran-5-acetate + CO2 (R03470, EC 4.1.1.44). Catalysed by 4-carboxymuconolactone decarboxylase: SMD14_00335, SMD14_05385, pcaC (SMD14_19805).
* 4-Hydroxybenzoate <=> 3,4-Dihydroxybenzoate. 4-Hydroxybenzoate + Oxygen + NADPH + H+ <=> 3,4-Dihydroxybenzoate + NADP+ + H2O (R01298, EC 1.14.13.2). Catalysed by p-hydroxybenzoate 3-monooxygenase: SMD14_19705.
* 3-Oxopimeloyl-CoA => Glutaryl-CoA. 3-Oxopimeloyl-CoA + CoA <=> Glutaryl-CoA + Acetyl-CoA (R05586, EC 2.3.1.16). Catalysed by acetyl-CoA acyltransferase: SMD14_00390, SMD14_08425.
* Glutaryl-CoA => Crotonoyl-CoA. Glutaryl-CoA + Electron-transferring flavoprotein <=> Crotonoyl-CoA + Reduced electron-transferring flavoprotein + CO2 (R02488, EC 1.3.8.6). Catalysed by glutaryl-CoA dehydrogenase: SMD14_02700, SMD14_03210, SMD14_05425, SMD14_07055, SMD14_17775, SMD14_17795.
* Crotonoyl-CoA => (S)-3-Hydroxybutanoyl-CoA. (S)-3-Hydroxybutanoyl-CoA <=> Crotonoyl-CoA + H2O (R03026, EC 4.2.1.17). Catalysed by enoyl-CoA hydratase: SMD14_00410, SMD14_02685.
* (S)-3-Hydroxybutanoyl-CoA => Acetoacetyl-CoA. (S)-3-Hydroxybutanoyl-CoA + NADP+ <=> Acetoacetyl-CoA + NADPH + H+ (R01976, EC 1.1.1.157). Catalysed by 3-hydroxybutyryl-CoA dehydrogenase: SMD14_10675, SMD14_16255, SMD14_17770.
* Acetoacetyl-CoA => Acetyl-CoA. 2 Acetyl-CoA <=> CoA + Acetoacetyl-CoA (R00238, EC 2.3.1.16, 2.3.1.9). Catalysed by acetyl-CoA C-acetyltransferase: SMD14_02740, SMD14_09905, SMD14_10060, SMD14_14575; acetyl-CoA acyltransferase: SMD14_00390, SMD14_08425.
* 4-Methoxybenzoate => 4-Hydroxybenzoate. 4-Methoxybenzoate + Reduced acceptor + Oxygen <=> 4-Hydroxybenzoate + Formaldehyde + Acceptor + H2O (R01306, EC 1.14.99.15). Catalysed by 4-methoxybenzoate monooxygenase (O-demethylating): SMD14_08735.
* 3-Hydroxybenzoate => 2,5-Dihydroxybenzoate. 3-Hydroxybenzoate + Oxygen + NADH + H+ <=> 2,5-Dihydroxybenzoate + NAD+ + H2O (R02589, EC 1.14.13.24). Catalysed by 3-hydroxybenzoate 6-monooxygenase: SMD14_03400.
* 3-Sulfocatechol => 2-Hydroxymuconate. 3-Sulfocatechol + Oxygen + H2O <=> 2-Hydroxymuconate + Sulfite (R07795, EC 1.13.11.2). Catalysed by catechol 2,3-dioxygenase: SMD14_12070.
* Benzoate => (1R,6S)-1,6-Dihydroxycyclohexa-2,4-diene-1-carboxylate. Benzoate + NADH + H+ + Oxygen <=> (1R,6S)-1,6-Dihydroxycyclohexa-2,4-diene-1-carboxylate + NAD+ (R05621, EC 1.14.12.10). Catalysed by benzoate/toluate 1,2-dioxygenase subunit alpha: benA (SMD14_09420); benzoate/toluate 1,2-dioxygenase subunit beta: benB (SMD14_09425); benzoate/toluate 1,2-dioxygenase reductase component: benC (SMD14_09430).
* (1R,6S)-1,6-Dihydroxycyclohexa-2,4-diene-1-carboxylate => Catechol. (1R,6S)-1,6-Dihydroxycyclohexa-2,4-diene-1-carboxylate + NAD+ <=> Catechol + NADH + CO2 + H+ (R00813, EC 1.3.1.25). Catalysed by dihydroxycyclohexadiene carboxylate dehydrogenase: SMD14_09435.
* Benzoate => (1R,6S)-1,6-Dihydroxycyclohexa-2,4-diene-1-carboxylate. Benzoate + NADPH + H+ + Oxygen <=> (1R,6S)-1,6-Dihydroxycyclohexa-2,4-diene-1-carboxylate + NADP+ (R05622, EC 1.14.12.10). Catalysed by benzoate/toluate 1,2-dioxygenase subunit alpha: benA; benzoate/toluate 1,2-dioxygenase subunit beta: benB; benzoate/toluate 1,2-dioxygenase reductase component: benC.

[Modules complete in this genome]
* Benzoate degradation, benzoate => catechol / methylbenzoate => methylcatechol (M00551)
